A KEGG organism pathway
Organism: Tympanuchus pallidicinctus (lesser prairie-chicken) (Eukaryotes > Animals > Birds > Galliformes)
The steps and any description are KEGG's general ones. This genome's genes are matched to them by orthology.

Reaction sequence 1
(1) D-Glucose 1-phosphate => UDP-glucose. UTP + D-Glucose 1-phosphate <=> Diphosphate + UDP-glucose (R00289, EC 2.7.7.9). Catalysed by UTP--glucose-1-phosphate uridylyltransferase: UGP2 (128088536).
(2) UDP-glucose => UDP-glucuronate. UDP-glucose + H2O + 2 NAD+ <=> UDP-glucuronate + 2 NADH + 2 H+ (R00286, EC 1.1.1.22). Catalysed by UDPglucose 6-dehydrogenase: UGDH (128079978).
(3) UDP-glucuronate <=> beta-D-Glucuronoside. UDP-glucuronate + ROH <=> UDP + beta-D-Glucuronoside (R01383, EC 2.4.1.17). Catalysed by glucuronosyltransferase: 128076891, 128076892, 128076895, 128076896, 128080615.
(4) beta-D-Glucuronoside => D-Glucuronate. H2O + beta-D-Glucuronoside <=> D-Glucuronate + Alcohol (R01478, EC 3.2.1.31). Catalysed by beta-glucuronidase: GUSB (128083567); klotho: KL (128074830).
(5) D-Glucuronate <=> L-Gulonate. L-Gulonate + NADP+ <=> D-Glucuronate + NADPH + H+ (R01481, EC 1.1.1.2). Catalysed by alcohol dehydrogenase (NADP+): AKR1A1 (128072813).
(6) L-Gulonate <=> L-Gulono-1,4-lactone. L-Gulono-1,4-lactone + H2O <=> L-Gulonate (R02933, EC 3.1.1.17). Catalysed by gluconolactonase: RGN (128071789), 128071793.
(7) L-Gulono-1,4-lactone => Ascorbate. L-Gulono-1,4-lactone + Oxygen <=> L-xylo-Hexulonolactone + Hydrogen peroxide (R03184, EC 1.1.3.8). Catalysed by L-gulonolactone oxidase: 128085276. Then: Ascorbate <=> L-xylo-Hexulonolactone (R00647). Non-enzymatic. Alternatively: L-Gulono-1,4-lactone + Oxygen <=> Ascorbate + Hydrogen peroxide (R10053, EC 1.1.3.8). Catalysed by L-gulonolactone oxidase: 128085276.

Further reactions
* myo-Inositol => D-Glucuronate. myo-Inositol + Oxygen <=> D-Glucuronate + H2O (R01184, EC 1.13.99.1). Catalysed by inositol oxygenase: MIOX (128079664).
* UDP-glucuronate => D-Glucuronate. UDP-glucuronate + H2O <=> UDP + D-Glucuronate (R08615, EC 2.4.1.17). Catalysed by glucuronosyltransferase: 128076891, 128076892, 128076895, 128076896, 128080615.
* D-Glucuronolactone <=> D-Glucarate. D-Glucuronolactone + NAD+ + 2 H2O <=> D-Glucarate + NADH + H+ (R02957, EC 1.2.1.3). Catalysed by aldehyde dehydrogenase (NAD+): ALDH3A2 (128083716), ALDH2 (128084723); aldehyde dehydrogenase family 9 member A1: ALDH9A1 (128072499); aldehyde dehydrogenase family 7 member A1: ALDH7A1 (128089315).
* 2,5-Dioxopentanoate <=> 2-Oxoglutarate. 2,5-Dioxopentanoate + NADP+ + H2O <=> 2-Oxoglutarate + NADPH + H+ (R00264, EC 1.2.1.3). Catalysed by aldehyde dehydrogenase (NAD+): ALDH3A2, ALDH2.

The pathway described above: Ascorbate and aldarate metabolism - Tympanuchus pallidicinctus (lesser prairie-chicken)
KEGG pathway tpai00053
Class: Metabolism > Carbohydrate metabolism

Modules complete in this genome
* Ascorbate biosynthesis, animals, glucose-1P => ascorbate (M00129)
